One subsystem of EMBL GEMs Pelagibacterium luteolum CGMCC 1 10267, a genome-scale metabolic model of Pelagibacterium luteolum CGMCC 1 10267: 94 reactions and 79 genes.
The model file names no subsystems; reactions are grouped by the subsystem or pathway that their identifiers have in BiGG, VMH, KEGG or MetaCyc, so a group may be only a fragment of its pathway.

1. 5-dehydro-D-gluconate reductase, EC 1.1.1.69
   5-Dehydro-D-gluconate + H+ + NADPH ⇌ D-Gluconate + NADP+  (cytosol)
   Genes: WP_090590306.1

2. Gluconokinase, EC 2.7.1.12
   ATP + D-Gluconate → 6-Phospho-D-gluconate + ADP + H+  (cytosol)
   Genes: WP_090597368.1

3. Alpha-amylase
   1,4-alpha-D-glucan → Maltohexaose  (cytosol)
   Genes: WP_090597200.1

4. Maltodextrin glucosidase (maltohexaose), EC 3.2.1.20
   H2O + Maltohexaose → D-Glucose + Maltopentaose  (cytosol)
   Genes: WP_090593513.1

5. Xylose isomerase, EC 5.3.1.5
   D-Glucose ⇌ D-Fructose  (cytosol)
   Genes: WP_090591120.1

6. Hexokinase (D-fructose:ATP), EC 2.7.1.4
   ATP + D-Fructose → ADP + D-Fructose 6-phosphate + H+  (cytosol)
   Genes: WP_090596674.1 or WP_090596878.1 or WP_090597484.1

7. Mannose-6-phosphate isomerase, EC 5.3.1.8
   D-Mannose 6-phosphate ⇌ D-Fructose 6-phosphate  (cytosol)

8. Maltodextrin glucosidase (maltopentaose), EC 3.2.1.74
   H2O + Maltopentaose → D-Glucose + Maltotetraose  (cytosol)
   Genes: WP_090593513.1

9. Maltodextrin glucosidase (maltotetraose)
   H2O + Maltotetraose → D-Glucose + Maltotriose  (cytosol)
   Genes: WP_090593513.1

10. Maltodextrin glucosidase (maltotriose), EC 3.2.1.20
   H2O + Maltotriose → D-Glucose + Maltose  (cytosol)
   Genes: WP_090593513.1

11. Maltooligosyltrehalose synthase (maltotetraose)
   Maltotetraose → Maltosyltrehalose  (cytosol)

12. Maltooligosyltrehalose trehalohydrolase (maltosyltrehalose)
   H2O + Maltosyltrehalose → Maltose + Trehalose  (cytosol)
   Genes: WP_090592328.1

13. Alpha,alpha-trehalase, EC 3.2.1.28
   H2O + Trehalose → 2 D-Glucose  (cytosol)

14. Maltooligosyltrehalose synthase (maltopentaose)
   Maltopentaose → Maltotriosyltrehalose  (cytosol)

15. Maltooligosyltrehalose trehalohydrolase (maltotriosyltrehalose)
   H2O + Maltotriosyltrehalose → Maltotriose + Trehalose  (cytosol)
   Genes: WP_090592328.1

16. Maltooligosyltrehalose synthase (maltohexaose)
   Maltohexaose → Maltotetraosyltrehalose  (cytosol)

17. Maltooligosyltrehalose trehalohydrolase (maltotetraosyltrehalose)
   H2O + Maltotetraosyltrehalose → Maltotetraose + Trehalose  (cytosol)
   Genes: WP_090592328.1

18. N-acetylmuramate 6-phosphate hydrolase, EC 4.2.1.126
   N-acetylmuramate 6-phosphate + H2O → N-Acetyl-D-glucosamine 6-phosphate + D-Lactate  (cytosol)
   Genes: WP_090595703.1

19. N-acetylglucosamine-6-phosphate deacetylase, EC 3.5.1.25
   N-Acetyl-D-glucosamine 6-phosphate + H2O → Acetate + D-Glucosamine 6-phosphate  (cytosol)
   Genes: WP_090595281.1 or WP_090599559.1

20. N-acetylmannosamine 6-phosphate epimerase, EC 5.1.3.9
   N-Acetyl-D-mannosamine 6-phosphate ⇌ N-Acetyl-D-glucosamine 6-phosphate  (cytosol)
   Genes: WP_090598374.1

21. N-Acetylneuraminate lyase, EC 4.1.3.3
   N-Acetylneuraminate → N-Acetyl-D-mannosamine + Pyruvate  (cytosol)
   Genes: WP_090598528.1

22. N-acetyl-D-mannosamine kinase, EC 2.7.1.60
   N-Acetyl-D-mannosamine + ATP → N-Acetyl-D-mannosamine 6-phosphate + ADP + H+  (cytosol)
   Genes: WP_090591439.1 or WP_090598318.1

23. 2-dehydro-3-deoxy-6-phosphogalactonate aldolase, EC 4.1.2.55
   2-Dehydro-3-deoxy-D-galactonate 6-phosphate ⇌ Glyceraldehyde 3-phosphate + Pyruvate  (cytosol)
   Genes: WP_090597517.1

24. Methylisocitrate lyase, EC 4.1.3.30
   Methylisocitrate ⇌ Pyruvate + Succinate  (cytosol)
   Genes: WP_090597538.1

25. Propanoyl-CoA: succinate CoA-transferase, EC 2.8.3.1
   Propanoyl-CoA + Succinate → Propionate (n-C3:0) + Succinyl-CoA  (cytosol)

26. Acetate-CoA ligase (ADP-forming), EC 6.2.1.13
   ATP + CoA + Propionate (n-C3:0) → ADP + Phosphate + Propanoyl-CoA  (cytosol)
   Genes: WP_090593899.1

27. Pyruvate synthase
   2-Oxobutanoate + CoA + Ferredoxin (oxidized form 4:2) ⇌ CO2 + H+ + Propanoyl-CoA + Ferredoxin (reduced form 4:2)  (cytosol)

28. Butyraldehyde:ferredoxin oxidoreductase
   Butanal + H2O + Ferredoxin (oxidized form 4:2) ⇌ Butyrate (n-C4:0) + 3 H+ + Ferredoxin (reduced form 4:2)  (cytosol)

29. Methylmalonyl-CoA mutase
   Succinyl-CoA → (S)-Methylmalonyl-CoA  (cytosol)
   Genes: WP_090594369.1

30. Methylmalonyl-CoA decarboxylase, EC 4.1.1.9
   H+ + (S)-Methylmalonyl-CoA → CO2 + Propanoyl-CoA  (cytosol)

31. Methylmalonyl-CoA epimerase, EC 5.1.99.1
   (R)-Methylmalonyl-CoA ⇌ (S)-Methylmalonyl-CoA  (cytosol)
   Genes: WP_090594367.1

32. Methylmalonyl-CoA mutase, EC 5.4.99.2
   Succinyl-CoA → (R)-Methylmalonyl-CoA  (cytosol)
   Genes: WP_090594369.1

33. Alcohol dehydrogenase (glycerol), EC 1.1.1.72
   D-Glyceraldehyde + H+ + NADH ⇌ Glycerol + NAD+  (cytosol)
   Genes: WP_090599094.1

34. Glycerol kinase, EC 2.7.1.30
   ATP + Glycerol → ADP + Glycerol 3-phosphate + H+  (cytosol)
   Genes: WP_090593559.1

35. Glycerol-3-phosphate dehydrogenase (NADP), EC 1.1.1.94
   Glycerol 3-phosphate + NADP+ ⇌ Dihydroxyacetone phosphate + H+ + NADPH  (cytosol)
   Genes: WP_090590651.1

36. Aldehyde dehydrogenase (phenylacetaldehyde, NAD), EC 1.2.1.5
   H2O + NAD+ + Phenylacetaldehyde ⇌ 2 H+ + NADH + Phenylacetic acid  (cytosol)
   Genes: WP_090597310.1

37. Aldehyde dehydrogenase (butanal, NAD)
   Butanal + H2O + NAD+ → Butyrate (n-C4:0) + 2 H+ + NADH  (cytosol)
   Genes: WP_090595423.1

38. Allantoate amidohydrolase, EC 3.5.3.9
   Allantoate + 2 H+ + 2 H2O → CO2 + 2 Ammonium + (-)-Ureidoglycolate  (cytosol)
   Genes: WP_090589955.1

39. L-fucose isomerase, EC 5.3.1.3
   D Arabinose ⇌ D-Ribulose  (cytosol)
   Genes: WP_090591133.1

40. L-arabinose isomerase, EC 5.3.1.4
   L-Arabinose ⇌ L-Ribulose  (cytosol)

41. L-ribulokinase (L-ribulose), EC 2.7.1.16
   ATP + L-Ribulose → ADP + H+ + L-Ribulose 5-phosphate  (cytosol)

42. L-ribulose-phosphate 4-epimerase, EC 5.1.3.4
   L-Ribulose 5-phosphate ⇌ D-Xylulose 5-phosphate  (cytosol)
   Genes: WP_090591817.1

43. 3,5-cyclic-nucleotide phosphodiesterase
   H2O + Cyclic diguanosine monophosphate → H+ + 5-Phosphoguanylyl(3->5)guanosine  (cytosol)
   Genes: WP_090589425.1 or WP_090589520.1 or WP_090590016.1 or WP_090592413.1 or WP_090597087.1 or WP_090600203.1

44. Cytidine hydrolase, EC 3.2.2.8
   Cytidine + H2O → Cytosine + D-Ribose  (cytosol)
   Genes: WP_090594893.1

45. Ribokinase, EC 2.7.1.15
   ATP + D-Ribose → ADP + H+ + Alpha-D-Ribose 5-phosphate  (cytosol)
   Genes: WP_090589888.1 or WP_090591015.1 or WP_090591383.1 or WP_090596674.1

46. Phosphopentomutase, EC 5.4.2, 5.4.2.2, 5.4.2.7
   Alpha-D-Ribose 1-phosphate ⇌ Alpha-D-Ribose 5-phosphate  (cytosol)
   Genes: WP_090594068.1 or WP_090595432.1

47. 2,4-dihydroxyhept-2-ene-1,7-dioic acid aldolase, EC 4.1.2.52
   2,4-Dihydroxyhept-2-enedioate → Pyruvate + Succinic semialdehyde  (cytosol)

48. Deoxyribokinase, EC 2.7.1.15
   ATP + Deoxyribose → 2-Deoxy-D-ribose 5-phosphate + ADP + H+  (cytosol)
   Genes: WP_090591015.1 or WP_090596674.1

49. Deoxyribose-phosphate aldolase, EC 4.1.2.4
   2-Deoxy-D-ribose 5-phosphate → Acetaldehyde + Glyceraldehyde 3-phosphate  (cytosol)
   Genes: WP_090595420.1

50. Aldehyde dehydrogenase (acetaldehyde, NAD), EC 1.2.1.5
   Acetaldehyde + H2O + NAD+ → Acetate + 2 H+ + NADH  (cytosol)
   Genes: WP_090591600.1 or WP_090591873.1 or WP_090595423.1 or WP_090595818.1 or WP_090597310.1 or WP_090597854.1

51. Aldehyde dehydrogenase (acetaldehyde, NADP), EC 1.2.1.5
   Acetaldehyde + H2O + NADP+ → Acetate + 2 H+ + NADPH  (cytosol)
   Genes: WP_090597854.1

52. Phosphopentomutase 2 (deoxyribose), EC 5.4.2.7
   2-Deoxy-D-ribose 1-phosphate ⇌ 2-Deoxy-D-ribose 5-phosphate  (cytosol)
   Genes: WP_090595432.1

53. D(-)-tartrate dehydratase, EC 4.2.1.81
   D-tartrate → H2O + Oxaloacetate  (cytosol)
   Genes: WP_090596092.1

54. Beta-fructofuranosidase, EC 3.2.1.26
   H2O + Sucrose 6-phosphate → D-Fructose + D-Glucose 6-phosphate  (cytosol)
   Genes: WP_090592803.1

55. Phosphoglucomutase, EC 5.4.2.5
   D-Glucose 1-phosphate ⇌ D-Glucose 6-phosphate  (cytosol)
   Genes: WP_090595438.1 or WP_090598792.1

56. Alpha,alpha-trehalose-phosphate synthase (UDP-forming), EC 2.4.1.15
   D-Glucose 6-phosphate + UDPglucose → H+ + Alpha,alpha'-Trehalose 6-phosphate + UDP  (cytosol)
   Genes: WP_090594392.1

57. Trehalose-6-phosphate hydrolase, EC 3.2.1.93
   H2O + Alpha,alpha'-Trehalose 6-phosphate → D-Glucose 6-phosphate + D-Glucose  (cytosol)
   Genes: WP_090593543.1

58. Trehalose-phosphatase, EC 3.1.3.12
   H2O + Alpha,alpha'-Trehalose 6-phosphate → Phosphate + Trehalose  (cytosol)
   Genes: WP_090594389.1 or WP_090594392.1

59. Formyl-CoA Transferase, EC 2.8.3.16
   Formyl-CoA + Oxalate ⇌ Formate + Oxalyl-CoA  (cytosol)
   Genes: WP_090600042.1

60. Fructose-1-phosphate kinase, EC 2.7.1.56
   ATP + D-Fructose 1-phosphate → ADP + D-Fructose 1,6-bisphosphate + H+  (cytosol)

61. Glycerol-2-phosphate phosphatase, EC 3.1.3.19
   Glycerol 2-phosphate + H2O → Glycerol + Phosphate  (cytosol)
   Genes: WP_090597610.1 or WP_090598688.1

62. Galactonate dehydratase, EC 4.2.1.6
   D-Galactonate → 2-Dehydro-3-deoxy-D-galactonate + H2O  (cytosol)
   Genes: WP_090595212.1 or WP_090597517.1

63. 2-dehydro-3-deoxygalactonokinase, EC 2.7.1.58
   2-Dehydro-3-deoxy-D-galactonate + ATP → 2-Dehydro-3-deoxy-D-galactonate 6-phosphate + ADP + H+  (cytosol)
   Genes: WP_090597516.1

64. A-galactosidase (melibiose), EC 3.2.1.22
   H2O + Melibiose → D-Galactose + D-Glucose  (cytosol)
   Genes: WP_090590199.1 or WP_090595183.1

65. Galactokinase, EC 2.7.1.6
   ATP + D-Galactose ⇌ ADP + Alpha-D-Galactose 1-phosphate + H+  (cytosol)

66. UDPglucose--hexose-1-phosphate uridylyltransferase, EC 2.7.7.12
   Alpha-D-Galactose 1-phosphate + UDPglucose ⇌ D-Glucose 1-phosphate + UDPgalactose  (cytosol)

67. UDPglucose 4-epimerase, EC 5.1.3.2
   UDPglucose ⇌ UDPgalactose  (cytosol)
   Genes: WP_090596937.1 or WP_090599845.1 or WP_090599848.1

68. Glucarate dehydratase, EC 4.2.1.40
   D-Glucarate → 5-Dehydro-4-deoxy-D-glucarate + H2O  (cytosol)

69. 5-dehydro-4-deoxyglucarate aldolase, EC 4.1.2.20
   5-Dehydro-4-deoxy-D-glucarate → 2-Hydroxy-3-oxopropanoate + Pyruvate  (cytosol)
   Genes: WP_090594645.1

70. Tartronate semialdehyde reductase, EC 1.1.1.60
   2-Hydroxy-3-oxopropanoate + H+ + NADH ⇌ (R)-Glycerate + NAD+  (cytosol)
   Genes: WP_090594643.1

71. Glucuronate isomerase (D-glucuronate), EC 5.3.1.12
   D-Glucuronate ⇌ D-Fructuronate  (cytosol)
   Genes: WP_090589785.1

72. Mannonate oxidoreductase, EC 1.1.1.57
   D-Mannonate + NAD+ ⇌ D-Fructuronate + H+ + NADH  (cytosol)
   Genes: WP_090589789.1

73. Glucuronate isomerase (D-galacturonate), EC 5.3.1.12
   D-Galacturonate ⇌ D-Tagaturonate  (cytosol)
   Genes: WP_090589785.1

74. Hexokinase (D-mannose:ATP), EC 2.7.1.7
   ATP + D-Mannose → ADP + H+ + D-Mannose 6-phosphate  (cytosol)

75. Phosphomannomutase, EC 5.4.2.8
   D-Mannose 1-phosphate ⇌ D-Mannose 6-phosphate  (cytosol)
   Genes: WP_090589738.1

76. Hydroxypyruvate reductase (NADH), EC 1.1.1.81
   H+ + Hydroxypyruvate + NADH → (R)-Glycerate + NAD+  (cytosol)
   Genes: WP_090592089.1 or WP_090595477.1 or WP_090598824.1

77. Hydroxypyruvate reductase (NADPH), EC 1.1.1.81
   H+ + Hydroxypyruvate + NADPH → (R)-Glycerate + NADP+  (cytosol)
   Genes: WP_090595477.1

78. Ketoinositol reductase
   Myo-Inositol + NADP+ ⇌ H+ + NADPH + 2-Inosose  (cytosol)
   Genes: WP_090592270.1 or WP_090595265.1

79. B-galactosidase, EC 3.2.1.23
   H2O + Lactose → D-Galactose + D-Glucose  (periplasm)

80. Lactaldehyde dehydrogenase, EC 1.2.1.22
   H2O + L-Lactaldehyde + NAD+ → 2 H+ + L-Lactate + NADH  (cytosol)
   Genes: WP_090595423.1 or WP_090597854.1 or WP_090599094.1

81. 2-methylcitrate dehydratase, EC 4.2.1.79
   2-Methylcitrate → Cis-2-Methylaconitate + H2O  (cytosol)

82. 2-methylisocitrate dehydratase, EC 4.2.1.99
   Cis-2-Methylaconitate + H2O ⇌ Methylisocitrate  (cytosol)
   Genes: WP_090590854.1

83. Maltodextrin glucosidase (maltoheptaose), EC 3.2.1.20
   H2O + Maltoheptaose → D-Glucose + Maltohexaose  (cytosol)
   Genes: WP_090593513.1

84. D-mannonate hydrolyase, EC 4.2.1.8
   D-Mannonate → 2-Dehydro-3-deoxy-D-gluconate + H2O  (cytosol)
   Genes: WP_090589782.1

85. 2-dehydro-3-deoxygluconokinase, EC 2.7.1.45
   2-Dehydro-3-deoxy-D-gluconate + ATP → 2-Dehydro-3-deoxy-D-gluconate 6-phosphate + ADP + H+  (cytosol)
   Genes: WP_090597470.1

86. Maltooligosyltrehalose synthase (maltoheptaose)
   Maltoheptaose → Maltopentaosyltrehalose  (cytosol)

87. Maltooligosyltrehalose trehalohydrolase (maltopentaosyltrehalose)
   H2O + Maltopentaosyltrehalose → Maltopentaose + Trehalose  (cytosol)
   Genes: WP_090592328.1

88. Phosphoglycolate phosphatase, EC 3.1.3.18
   2-Phosphoglycolate + H2O → Glycolate + Phosphate  (cytosol)
   Genes: WP_090591424.1 or WP_090595438.1 or WP_090597246.1

89. Propanediol dehydratase, EC 4.2.1.28
   (S)-Propane-1,2-diol → H2O + Propanal  (cytosol)

90. Aldehyde dehydrogenase (propanal, NADP)
   H2O + NADP+ + Propanal → 2 H+ + NADPH + Propionate (n-C3:0)  (cytosol)
   Genes: WP_090597854.1

91. Sucrose hydrolyzing enzyme, EC 3.2.1.48
   H2O + Sucrose → D-Fructose + D-Glucose  (cytosol)
   Genes: WP_090593513.1

92. Uridine hydrolase, EC 3.2.2.3
   H2O + Uridine → D-Ribose + Uracil  (cytosol)
   Genes: WP_090594893.1

93. Xylose isomerase, EC 5.3.1.5
   D-Xylose ⇌ D-Xylulose  (cytosol)
   Genes: WP_090591120.1

94. Xylulokinase, EC 2.7.1.17
   ATP + D-Xylulose → ADP + H+ + D-Xylulose 5-phosphate  (cytosol)
   Genes: WP_090591123.1

Subsystem: Alternate Carbon Metabolism